Organism: Butyrivibrio proteoclasticus B316. Proteins placed by automatic annotation (unreviewed entries).

Sub-pathway: CTP from cytidine
Step 1 of 3: uridine/cytidine kinase (EC 2.7.1.48). Genes: udk (bpr_I0532, E0S0F3)
  uridine + ATP = UMP + ADP + H(+) [RHEA:16825]
  cytidine + ATP = CMP + ADP + H(+) [RHEA:24674]

Pathway: CTP biosynthesis via salvage pathway (pyrimidine metabolism) in Butyrivibrio proteoclasticus B316.
